D-alanine biosynthesis in Bifidobacterium jacchi

Class: Amino-acid biosynthesis. Proteins placed by automatic annotation (unreviewed entries).

Sub-pathway: D-alanine from L-alanine
Step 1 of 1: alanine racemase (EC 5.1.1.1). Genes: alr (EHS19_03930, A0A5N5RL04)
  L-alanine = D-alanine [RHEA:20249]
